A KEGG organism pathway
Organism: Sphingomonas xanthus (Prokaryotes > Bacteria > Alphaproteobacteria > Sphingomonas)
Projected from a reference pathway through KEGG orthologs, so not all of it need apply to this organism.

Reaction sequence 1 (genes listed for only part of it)
(1) Sulfur-carrier protein => Adenylyl-[sulfur-carrier protein]. Reaction R07459. No gene is listed for this step.
(2) Adenylyl-[sulfur-carrier protein] => Thiocarboxy-[sulfur-carrier protein]. Reaction R07461. No gene is listed for this step.
(3) New starting compound: L-Tyrosine => Iminoglycine. Reaction R10246. No gene is listed for this step.
(4) 1-Deoxy-D-xylulose 5-phosphate + Iminoglycine + Thiocarboxy-[sulfur-carrier protein] => 2-[(2R,5Z)-2-Carboxy-4-methylthiazol-5(2H)-ylidene]ethyl phosphate. 1-Deoxy-D-xylulose 5-phosphate + Iminoglycine + Thiocarboxy-[sulfur-carrier protein] <=> 2-[(2R,5Z)-2-Carboxy-4-methylthiazol-5(2H)-ylidene]ethyl phosphate + Sulfur-carrier protein + 2 H2O (R10247, EC 2.8.1.10). Catalysed by thiazole synthase: FMM02_02720.
(5) 2-[(2R,5Z)-2-Carboxy-4-methylthiazol-5(2H)-ylidene]ethyl phosphate => 2-(2-Carboxy-4-methylthiazol-5-yl)ethyl phosphate. Reaction R09977. No gene is listed for this step.
(6) New starting compound: Aminoimidazole ribotide => 4-Amino-2-methyl-5-(phosphooxymethyl)pyrimidine. Aminoimidazole ribotide + S-Adenosyl-L-methionine <=> 4-Amino-2-methyl-5-(phosphooxymethyl)pyrimidine + 5'-Deoxyadenosine + L-Methionine + Formate + CO (R03472, EC 4.1.99.17). Catalysed by phosphomethylpyrimidine synthase: thiC (FMM02_05650).
(7) 4-Amino-2-methyl-5-(phosphooxymethyl)pyrimidine => 4-Amino-5-hydroxymethyl-2-methylpyrimidine diphosphate. ATP + 4-Amino-2-methyl-5-(phosphooxymethyl)pyrimidine <=> ADP + 4-Amino-5-hydroxymethyl-2-methylpyrimidine diphosphate (R04509, EC 2.7.4.7). Catalysed by hydroxymethylpyrimidine/phosphomethylpyrimidine kinase: thiD (FMM02_10820).
(8) 4-Amino-5-hydroxymethyl-2-methylpyrimidine diphosphate + 2-(2-Carboxy-4-methylthiazol-5-yl)ethyl phosphate => Thiamin monophosphate. 4-Amino-5-hydroxymethyl-2-methylpyrimidine diphosphate + 2-(2-Carboxy-4-methylthiazol-5-yl)ethyl phosphate <=> Thiamin monophosphate + Diphosphate + CO2 (R10712, EC 2.5.1.3). Catalysed by thiamine-phosphate pyrophosphorylase: FMM02_05910, FMM02_10245.
(9) Thiamin monophosphate => Thiamin diphosphate. ATP + Thiamin monophosphate <=> ADP + Thiamin diphosphate (R00617, EC 2.7.4.16). Catalysed by thiamine-monophosphate kinase: thiL (FMM02_05030).

Reaction sequence 2 (genes listed for only part of it)
(1) 5-(2-Hydroxyethyl)-4-methylthiazole => 4-Methyl-5-(2-phosphooxyethyl)thiazole. Reaction R04448. No gene is listed for this step.
(2) New starting compound: 4-Amino-5-hydroxymethyl-2-methylpyrimidine => 4-Amino-2-methyl-5-(phosphooxymethyl)pyrimidine. ATP + 4-Amino-5-hydroxymethyl-2-methylpyrimidine <=> ADP + 4-Amino-2-methyl-5-(phosphooxymethyl)pyrimidine (R03471, EC 2.7.1.49). Catalysed by hydroxymethylpyrimidine/phosphomethylpyrimidine kinase: thiD.
(3) 4-Amino-2-methyl-5-(phosphooxymethyl)pyrimidine => 4-Amino-5-hydroxymethyl-2-methylpyrimidine diphosphate. Reaction R04509 (thiD), as in step 7 of reaction sequence 1.
(4) 4-Amino-5-hydroxymethyl-2-methylpyrimidine diphosphate + 4-Methyl-5-(2-phosphooxyethyl)thiazole => Thiamin monophosphate. 4-Amino-5-hydroxymethyl-2-methylpyrimidine diphosphate + 4-Methyl-5-(2-phosphooxyethyl)thiazole <=> Diphosphate + Thiamin monophosphate (R03223, EC 2.5.1.3). Catalysed by thiamine-phosphate pyrophosphorylase: FMM02_05910, FMM02_10245.

Further reactions
Thiamin diphosphate => Thiamin triphosphate. Thiamin diphosphate + ADP <=> Thiamin triphosphate + AMP (R11319, EC 2.7.4.3). Catalysed by adenylate kinase: FMM02_03325.
D-Glyceraldehyde 3-phosphate + Pyruvate => 1-Deoxy-D-xylulose 5-phosphate. Pyruvate + D-Glyceraldehyde 3-phosphate <=> 1-Deoxy-D-xylulose 5-phosphate + CO2 (R05636, EC 2.2.1.7). Catalysed by 1-deoxy-D-xylulose-5-phosphate synthase: FMM02_10595.
[Enzyme]-cysteine + L-Cysteine => [Enzyme]-S-sulfanylcysteine. [Enzyme]-cysteine + L-Cysteine <=> [Enzyme]-S-sulfanylcysteine + L-Alanine (R07460, EC 2.8.1.7). Catalysed by cysteine desulfurase: FMM02_00560, FMM02_00565.

Name of this pathway: Thiamine metabolism - Sphingomonas xanthus
KEGG pathway sxa00730
Class: Metabolism > Metabolism of cofactors and vitamins
